# Photosynthesis > photophosphorylation > photosystem II > PS-II complex > component PsbX

Organism: Davidia involucrata
Source: MapMan bin assignment (PLAZA 5.0)

Genes assigned to this bin (1):
- Dinv41836

Identifier: 1.1.1.2.12
Parent bin: Photosynthesis > photophosphorylation > photosystem II > PS-II complex
